EMBL GEMs Sulfurospirillum deleyianum DSM 6946: Amino Acid Metabolism
Organism: Sulfurospirillum deleyianum DSM 6946
3 reactions and 4 genes.
The model file names no subsystems; reactions are grouped by the subsystem or pathway that their identifiers have in BiGG, VMH, KEGG or MetaCyc, so a group may be only a fragment of its pathway.

- L-Aspartate 4-semialdehyde + H+ + NADPH + Putrescine → H2O + NADP+ + Carboxyspermidine in the cytosol. Carboxyspermidine dehydrogenase (EC 1.5.1.43), encoded by WP_012857899.1.
- H+ + Carboxyspermidine → CO2 + Spermidine in the cytosol. Carboxynorspermidine decarboxylase (EC 4.1.1.96), encoded by WP_012857897.1.
- N2-Acetyl-L-ornithine + L-Glutamate ⇌ N-Acetyl-L-glutamate + Ornithine in the cytosol. Ornithine transacetylase (EC 2.3.1.35), encoded by WP_012856544.1 or WP_012857375.1.